L-homocysteine biosynthesis in Kolteria novifilia

Class: Amino-acid biosynthesis. Proteins placed by automatic annotation (unreviewed entries).

Sub-pathway: L-homocysteine from S-adenosyl-L-homocysteine
Step 1 of 1: adenosylhomocysteinase (EC 3.13.2.1). Genes: ahcY (Pan216_17920, A0A518B1T1)
  S-adenosyl-L-homocysteine + H2O = L-homocysteine + adenosine [RHEA:21708]
